MapMan bin: RNA biosynthesis > RNA polymerase II-dependent transcription > transcription initiation
Species: Lonicera japonica
Database: MapMan bin assignment (PLAZA 5.0)
Identifier: 15.3.3
Parent bin: RNA biosynthesis > RNA polymerase II-dependent transcription
Child terms with annotated genes: RNA biosynthesis > RNA polymerase II-dependent transcription > transcription initiation > TFIIa basal transcription factor heterodimer (1); RNA biosynthesis > RNA polymerase II-dependent transcription > transcription initiation > basal transcription factor (TFIIb) (2); RNA biosynthesis > RNA polymerase II-dependent transcription > transcription initiation > TFIIe basal transcription factor heterodimer (5); RNA biosynthesis > RNA polymerase II-dependent transcription > transcription initiation > TFIIf basal transcription factor heterodimer (5); RNA biosynthesis > RNA polymerase II-dependent transcription > transcription initiation > TFIIh basal transcription factor complex (13); RNA biosynthesis > RNA polymerase II-dependent transcription > transcription initiation > TATA box-binding protein (TBP) regulation (5); RNA biosynthesis > RNA polymerase II-dependent transcription > transcription initiation > SNAP snRNA transcription factor complex (5)

RNA biosynthesis > RNA polymerase II-dependent transcription > transcription initiation > TFIIa basal transcription factor heterodimer (1):
- Lj1A146G69

RNA biosynthesis > RNA polymerase II-dependent transcription > transcription initiation > basal transcription factor (TFIIb) (2):
Lj2A386G76, Lj2A386T83

RNA biosynthesis > RNA polymerase II-dependent transcription > transcription initiation > TFIIe basal transcription factor heterodimer (5):
Lj9A216T28 Lj4A550T46 Lj4A578T54 Lj5A144T29 Lj9C432G3

RNA biosynthesis > RNA polymerase II-dependent transcription > transcription initiation > TFIIf basal transcription factor heterodimer (5):
Lj2A262G45, Lj8A171G42, Lj1C919G8, Lj4A790G57, Lj4A31T87

RNA biosynthesis > RNA polymerase II-dependent transcription > transcription initiation > TFIIh basal transcription factor complex (13):
Lj1A187G25 Lj1A897G41 Lj1C682G4 Lj2A1174G27 Lj2C182G1 Lj3A773G17 Lj3C711T10 Lj4A622G15 Lj4A622G16 Lj5A154G73 Lj7A690T49 Lj8A218G25 Lj9A721G60

RNA biosynthesis > RNA polymerase II-dependent transcription > transcription initiation > TATA box-binding protein (TBP) regulation (5):
Lj9A433T100, Lj9P648T51, Lj5A141T87, Lj2C825G1, Lj7C413G9

RNA biosynthesis > RNA polymerase II-dependent transcription > transcription initiation > SNAP snRNA transcription factor complex (5):
- Lj5A154G68
- Lj6A128T19
- Lj7A483G16
- Lj5A680G20
- Lj1A1166T78
